# Sulfoquinovose metabolism - Ornithinimicrobium faecis
KEGG pathway ofa00566
Organism: Ornithinimicrobium faecis (Prokaryotes > Bacteria > Actinomycetota > Ornithinimicrobium)
Genes are placed on KEGG's reference pathway by orthology. The organism may not use every step.

[Reactions]
(2R)-3-Sulfolactate <=> 3-Sulfopyruvate. (2R)-3-Sulfolactate + NAD+ <=> 3-Sulfopyruvate + NADH + H+ (R07136, EC 1.1.1.37). Catalysed by malate dehydrogenase: NF556_14305.
